LPS core biosynthesis in Yoonia ponticola

Class: Bacterial outer membrane biogenesis. Proteins placed by automatic annotation (unreviewed entries).

Member: lipid IVA 3-deoxy-D-manno-octulosonic acid transferase (EC 2.4.99.12). Genes: FHS72_000058 (A0A7W9BH72), FHS72_002270 (A0A7W9BLC6), FHS72_002271 (A0A7W9BLI7)
  lipid IVA (E. coli) + CMP-3-deoxy-beta-D-manno-octulosonate = alpha-Kdo-(2->6)-lipid IVA (E. coli) + CMP + H(+) [RHEA:28066]
